Protein homeostasis > proteolysis > serine-type peptidase activities > S33-class prolyl aminopeptidase families > prolyl aminopeptidase (PAP2)
Lotus japonicus, MapMan bin assignment (MapMan store resource 543)

Identifier: 19.4.2.11.2
Parent bin: Protein homeostasis > proteolysis > serine-type peptidase activities > S33-class prolyl aminopeptidase families

Genes assigned to this bin (1):
- lotjagi1g1v0481500
